EMBL GEMs Psychroserpens burtonensis DSM 12212: Nucleotide Metabolism
Organism: Psychroserpens burtonensis DSM 12212
4 reactions and 4 genes.
The model file names no subsystems; reactions are grouped by the subsystem or pathway that their identifiers have in BiGG, VMH, KEGG or MetaCyc, so a group may be only a fragment of its pathway.

1. Adenylate kinase (Inorganic triphosphate) (ADK2), EC 2.7.4.3
   AMP + Inorganic triphosphate ⇌ ADP + Diphosphate  (cytosol)
   Genes: WP_084142254.1

2. CMP deaminase (CMPDAi), EC 3.5.4.12
   CMP + H+ + H2O → Ammonium + UMP  (cytosol)
   Genes: WP_028872334.1

3. CTP synthase  NH3 (CTPS1), EC 6.3.4.2
   ATP + Ammonium + UTP → ADP + CTP + 2 H+ + Phosphate  (cytosol)
   Genes: WP_028872809.1

4. 5-Methylcytosine aminohydrolase (MCSNAH), EC 3.5.4.1
   H+ + H2O + 5-Methylcytosine ⇌ Ammonium + Thymine  (cytosol)
   Genes: WP_028872355.1